Pathway: Folate biosynthesis - Deinococcus sonorensis
KEGG pathway dsc00790
Organism: Deinococcus sonorensis (Prokaryotes > Bacteria > Deinococcota > Deinococcus)
Genes are placed on KEGG's reference pathway by orthology. The organism may not use every step.
Only part of this genome's gene assignments is listed here.
Class: Metabolism > Metabolism of cofactors and vitamins

## PreQ1 biosynthesis, GTP => 7-Aminomethyl-7-deazaguanine (module M00988, complete in this genome)
(1) GTP => Formamidopyrimidine nucleoside triphosphate. GTP + H2O <=> Formamidopyrimidine nucleoside triphosphate (R00428, EC 3.5.4.16). Catalysed by GTP cyclohydrolase IA: folE (ABOD76_13280).
(2) Formamidopyrimidine nucleoside triphosphate => 2,5-Diaminopyrimidine nucleoside triphosphate. Formamidopyrimidine nucleoside triphosphate + H2O <=> 2,5-Diaminopyrimidine nucleoside triphosphate + Formate (R05046, EC 3.5.4.16). Catalysed by GTP cyclohydrolase IA: folE.
(3) 2,5-Diaminopyrimidine nucleoside triphosphate <=> 2,5-Diamino-6-(5'-triphosphoryl-3',4'-trihydroxy-2'-oxopentyl)-amino-4-oxopyrimidine (R05048, EC 3.5.4.16). Catalysed by GTP cyclohydrolase IA: folE.
(4) 2,5-Diamino-6-(5'-triphosphoryl-3',4'-trihydroxy-2'-oxopentyl)-amino-4-oxopyrimidine => 7,8-Dihydroneopterin 3'-triphosphate. 7,8-Dihydroneopterin 3'-triphosphate + H2O <=> 2,5-Diamino-6-(5'-triphosphoryl-3',4'-trihydroxy-2'-oxopentyl)-amino-4-oxopyrimidine (R04639, EC 3.5.4.16). Catalysed by GTP cyclohydrolase IA: folE.
(5) 7,8-Dihydroneopterin 3'-triphosphate => 6-Carboxy-5,6,7,8-tetrahydropterin. Reaction R09959.
(6) 6-Carboxy-5,6,7,8-tetrahydropterin => 7-Carboxy-7-carbaguanine. Reaction R10002.
(7) 7-Carboxy-7-carbaguanine => 7-Cyano-7-carbaguanine. 2 ATP + Ammonia + 7-Carboxy-7-carbaguanine <=> 2 AMP + 2 Diphosphate + 7-Cyano-7-carbaguanine (R09978, EC 6.3.4.20). Catalysed by 7-cyano-7-deazaguanine synthase: queC (ABOD76_08695).
(8) 7-Cyano-7-carbaguanine => 7-Aminomethyl-7-carbaguanine. 7-Aminomethyl-7-carbaguanine + 2 NADP+ <=> 7-Cyano-7-carbaguanine + 2 NADPH + 2 H+ (R07605, EC 1.7.1.13). Catalysed by 7-cyano-7-deazaguanine reductase: queF (ABOD76_08680).

## Molybdenum cofactor biosynthesis, GTP => molybdenum cofactor (module M00880, partly present)
(1) GTP => (8S)-3',8-Cyclo-7,8-dihydroguanosine 5'-triphosphate. GTP + S-Adenosyl-L-methionine + Reduced acceptor <=> (8S)-3',8-Cyclo-7,8-dihydroguanosine 5'-triphosphate + 5'-Deoxyadenosine + L-Methionine + Acceptor (R09394, EC 4.1.99.22). Catalysed by GTP 3',8-cyclase: moaA (ABOD76_11135).
(2) (8S)-3',8-Cyclo-7,8-dihydroguanosine 5'-triphosphate => Precursor Z. (8S)-3',8-Cyclo-7,8-dihydroguanosine 5'-triphosphate + H2O <=> Precursor Z + Diphosphate (R11372, EC 4.6.1.17). Catalysed by cyclic pyranopterin monophosphate synthase: moaC (ABOD76_13115).
(3) Precursor Z => Molybdopterin. Precursor Z + 2 Thiocarboxy-[sulfur-carrier protein] <=> Molybdopterin + 2 Sulfur-carrier protein (R09395, EC 2.8.1.12). Catalysed by MoaE-MoaD fusion protein: moaD (ABOD76_10490).
(4) Molybdopterin => Adenylated molybdopterin. ATP + Molybdopterin <=> Diphosphate + Adenylated molybdopterin (R09726, EC 2.7.7.75). Catalysed by molybdopterin adenylyltransferase: ABOD76_19500.
(5) Adenylated molybdopterin => Molybdoenzyme molybdenum cofactor. Reaction R09735.

## Further reactions
7,8-Dihydroneopterin => 6-(Hydroxymethyl)-7,8-dihydropterin. 7,8-Dihydroneopterin <=> Glycolaldehyde + 6-(Hydroxymethyl)-7,8-dihydropterin (R03504, EC 4.1.2.25). Catalysed by 7,8-dihydroneopterin aldolase/epimerase/oxygenase: folB (ABOD76_15620).
6-(Hydroxymethyl)-7,8-dihydropterin => 6-Hydroxymethyl-7,8-dihydropterin diphosphate. ATP + 6-(Hydroxymethyl)-7,8-dihydropterin <=> AMP + 6-Hydroxymethyl-7,8-dihydropterin diphosphate (R03503, EC 2.7.6.3). Catalysed by 2-amino-4-hydroxy-6-hydroxymethyldihydropteridine diphosphokinase: folK (ABOD76_15625).
6-(Hydroxymethyl)-7,8-dihydropterin => Dihydropteroate. 6-(Hydroxymethyl)-7,8-dihydropterin + 4-Aminobenzoate <=> Dihydropteroate + H2O (R03066, EC 2.5.1.15). Catalysed by dihydropteroate synthase: folP (ABOD76_15615).
6-Hydroxymethyl-7,8-dihydropterin diphosphate => Dihydropteroate. 6-Hydroxymethyl-7,8-dihydropterin diphosphate + 4-Aminobenzoate <=> Diphosphate + Dihydropteroate (R03067, EC 2.5.1.15). Catalysed by dihydropteroate synthase: folP.
7,8-Dihydroneopterin => 7,8-Dihydroxanthopterin. 7,8-Dihydroneopterin + Oxygen <=> 7,8-Dihydroxanthopterin + Formate + Glycolaldehyde (R11037, EC 1.13.11.81). Catalysed by 7,8-dihydroneopterin aldolase/epimerase/oxygenase: folB.
7,8-Dihydroneopterin <=> 7,8-Dihydromonapterin (R11073, EC 5.1.99.8). Catalysed by 7,8-dihydroneopterin aldolase/epimerase/oxygenase: folB.
Molybdoenzyme molybdenum cofactor => Guanylyl molybdenum cofactor. Molybdoenzyme molybdenum cofactor + GTP <=> Guanylyl molybdenum cofactor + Diphosphate (R11581, EC 2.7.7.77). Catalysed by molybdenum cofactor guanylyltransferase: ABOD76_14580.
Molybdoenzyme molybdenum cofactor => Cytidylyl molybdenum cofactor. Molybdoenzyme molybdenum cofactor + CTP <=> Cytidylyl molybdenum cofactor + Diphosphate (R11582, EC 2.7.7.76). Catalysed by molybdenum cofactor cytidylyltransferase: ABOD76_11745.

## Modules complete in this genome
PreQ1 biosynthesis, GTP => 7-Aminomethyl-7-deazaguanine (M00988)
